EMBL GEMs Sphingopyxis indica DS15: Xylan Metabolism
Organism: Sphingopyxis indica DS15
6 reactions and 3 genes.
The model file names no subsystems; reactions are grouped by the subsystem or pathway that their identifiers have in BiGG, VMH, KEGG or MetaCyc, so a group may be only a fragment of its pathway.

- H2O + Xylan (4 backbone units, 1 glcur side chain) ⇌ D-Glucuronate + Xylotetraose in the cytosol. Alpha-glucuronidase, de-branching xylan, encoded by WP_089216451.1.
- 3 H2O + Xylotetraose ⇌ 4 D-Xylose in the cytosol. Exo-xylosidase, encoded by WP_089216452.1.
- 2 H2O + Xylotriose ⇌ 3 D-Xylose in the cytosol. Exo-xylosidase, encoded by WP_089216452.1.
- H2O + Xylobiose ⇌ 2 D-Xylose in the cytosol. Exo-xylosidase, encoded by WP_089216452.1.
- H2O + Xylan (12 backbone units, 3 glcur side chain) → Xylan (4 backbone units, 1 glcur side chain) + Xylan (8 backbone units, 2 glcur side chain) in the extracellular space. Xylanase (endo-acting) (extracellular), encoded by WP_089216455.1.
- H2O + Xylan (8 backbone units, 2 glcur side chain) → 2 Xylan (4 backbone units, 1 glcur side chain) in the extracellular space. Xylanase (endo-acting) (extracellular), encoded by WP_089216455.1.

Genes: WP_089216451.1, WP_089216455.1, WP_089216452.1